UDP-N-acetyl-alpha-D-glucosamine biosynthesis in Ideonella livida

Class: Nucleotide-sugar biosynthesis. Proteins placed by automatic annotation (unreviewed entries).

Sub-pathway: UDP-N-acetyl-alpha-D-glucosamine from N-acetyl-alpha-D-glucosamine 1-phosphate
Step 1 of 1: UDP-N-acetylglucosamine diphosphorylase (EC 2.7.7.23); glucosamine-1-phosphate N-acetyltransferase (EC 2.3.1.157). Genes: glmU (G3A44_22050, A0A7C9TLZ2)
  N-acetyl-alpha-D-glucosamine 1-phosphate + UTP + H(+) = UDP-N-acetyl-alpha-D-glucosamine + diphosphate [RHEA:13509]
  alpha-D-glucosamine 1-phosphate + acetyl-CoA = N-acetyl-alpha-D-glucosamine 1-phosphate + CoA + H(+) [RHEA:13725]
